Pathway: Cysteine and methionine metabolism - Pyruvatibacter mobilis
KEGG pathway pmob00270
Organism: Pyruvatibacter mobilis (Prokaryotes > Bacteria > Alphaproteobacteria > Pyruvatibacter)
Genes are placed on KEGG's reference pathway by orthology. The organism may not use every step.
Class: Metabolism > Amino acid metabolism

Cysteine and methionine are sulfur-containing amino acids. Cysteine is synthesized from serine through different pathways in different organism groups. In bacteria and plants, cysteine is converted from serine (via acetylserine) by transfer of hydrogen sulfide. In animals, methionine-derived homocysteine is used as sulfur source and its condensation product with serine (cystathionine) is converted to cysteine. Cysteine is metabolized to pyruvate in multiple routes. Methionine is an essential amino acid, which animals cannot synthesize. In bacteria and plants, methionine is synthesized from aspartate. S-Adenosylmethionine (SAM), synthesized from methionine and ATP, is a methyl group donor in many important transfer reactions including DNA methylation for regulation of gene expression. SAM may also be used to regenerate methionine in the methionine salvage pathway.

Cysteine biosynthesis, serine => cysteine (module M00021, complete in this genome)
1) L-Serine <=> O-Acetyl-L-serine. L-Serine + Acetyl-CoA <=> O-Acetyl-L-serine + CoA (R00586, EC 2.3.1.30). Catalysed by serine O-acetyltransferase: cysE (HG718_04360).
2) O-Acetyl-L-serine + Hydrogen sulfide => L-Cysteine. O-Acetyl-L-serine + Hydrogen sulfide <=> L-Cysteine + Acetate (R00897, EC 2.5.1.47). Catalysed by cysteine synthase: HG718_06310, cysK (HG718_13010).

Methionine biosynthesis, aspartate => homoserine => methionine (module M00017, partly present)
1) L-Aspartate => 4-Phospho-L-aspartate. ATP + L-Aspartate <=> ADP + 4-Phospho-L-aspartate (R00480, EC 2.7.2.4). Catalysed by aspartate kinase: HG718_01070.
2) 4-Phospho-L-aspartate => L-Aspartate 4-semialdehyde. L-Aspartate 4-semialdehyde + Orthophosphate + NADP+ <=> 4-Phospho-L-aspartate + NADPH + H+ (R02291, EC 1.2.1.11). Catalysed by aspartate-semialdehyde dehydrogenase: HG718_14750.
3) L-Aspartate 4-semialdehyde <=> L-Homoserine. L-Homoserine + NAD+ <=> L-Aspartate 4-semialdehyde + NADH + H+ (R01773, EC 1.1.1.3). Catalysed by homoserine dehydrogenase: HG718_06070. Alternatively: L-Homoserine + NADP+ <=> L-Aspartate 4-semialdehyde + NADPH + H+ (R01775, EC 1.1.1.3). Catalysed by homoserine dehydrogenase: HG718_06070.
4) L-Homoserine <=> O-Succinyl-L-homoserine. Succinyl-CoA + L-Homoserine <=> CoA + O-Succinyl-L-homoserine (R01777, EC 2.3.1.46). Catalysed by homoserine O-acetyltransferase/O-succinyltransferase: HG718_00205.
5) O-Succinyl-L-homoserine => L-Cystathionine. Reaction R03260. No gene is listed for this step.
6) From the product of step 3: L-Homoserine => O-Phospho-L-homoserine. Reaction R01771. No gene is listed for this step.
7) O-Phospho-L-homoserine => L-Cystathionine. Reaction R13363. No gene is listed for this step.
8) L-Cystathionine => L-Homocysteine. L-Cystathionine + H2O <=> L-Homocysteine + Ammonia + Pyruvate (R01286, EC 4.4.1.13). Catalysed by cysteine-S-conjugate beta-lyase: metC (HG718_06275).
9) L-Homocysteine => L-Methionine. 5-Methyltetrahydrofolate + L-Homocysteine <=> Tetrahydrofolate + L-Methionine (R00946, EC 2.1.1.13). Catalysed by 5-methyltetrahydrofolate--homocysteine methyltransferase: HG718_03625, metH (HG718_03630). Alternatively: 5-Methyltetrahydropteroyltri-L-glutamate + L-Homocysteine <=> Tetrahydropteroyltri-L-glutamate + L-Methionine (R04405, EC 2.1.1.14). Catalysed by 5-methyltetrahydropteroyltriglutamate--homocysteine methyltransferase: metE (HG718_02465).

Methionine degradation (module M00035, partly present)
1) L-Methionine => S-Adenosyl-L-methionine. Orthophosphate + Diphosphate + S-Adenosyl-L-methionine <=> ATP + L-Methionine + H2O (R00177, EC 2.5.1.6). Catalysed by S-adenosylmethionine synthetase: HG718_13155.
2) S-Adenosyl-L-methionine => S-Adenosyl-L-homocysteine. S-Adenosyl-L-methionine + DNA cytosine <=> S-Adenosyl-L-homocysteine + 5-Methylcytosine in DNA (R04858, EC 2.1.1.37). Catalysed by DNA (cytosine-5)-methyltransferase 1: HG718_07645.
3) S-Adenosyl-L-homocysteine => L-Homocysteine. S-Adenosyl-L-homocysteine + H2O <=> Adenosine + L-Homocysteine (R00192, EC 3.13.2.1). Catalysed by adenosylhomocysteinase: HG718_11960.
4) L-Serine + L-Homocysteine => L-Cystathionine. Reaction R01290. No gene is listed for this step.

Further reactions
* 5'-Methylthioadenosine => 5-Methylthio-D-ribose. 5'-Methylthioadenosine + H2O <=> Adenine + 5-Methylthio-D-ribose (R01401, EC 3.2.2.9). Catalysed by adenosylhomocysteine nucleosidase: HG718_04910.
* 5'-Methylthioadenosine => S-Methyl-5-thio-D-ribose 1-phosphate. 5'-Methylthioadenosine + Orthophosphate <=> Adenine + S-Methyl-5-thio-D-ribose 1-phosphate (R01402, EC 2.4.2.28). Catalysed by 5'-methylthioadenosine phosphorylase: HG718_02680; purine-nucleoside/S-methyl-5'-thioadenosine phosphorylase / adenosine deaminase: pgeF (HG718_02745).
* S-Methyl-5-thio-D-ribose 1-phosphate <=> S-Methyl-5-thio-D-ribulose 1-phosphate (R04420, EC 5.3.1.23). Catalysed by methylthioribose-1-phosphate isomerase: mtnA (HG718_02690).
* S-Adenosyl-L-homocysteine => S-Ribosyl-L-homocysteine. S-Adenosyl-L-homocysteine + H2O <=> S-Ribosyl-L-homocysteine + Adenine (R00194, EC 3.2.2.9). Catalysed by adenosylhomocysteine nucleosidase: HG718_04910.
* Methanethiol => L-Methionine. O-Acetyl-L-homoserine + Methanethiol <=> L-Methionine + Acetate (R00651, EC 2.5.1.49). Catalysed by O-acetylhomoserine (thiol)-lyase: HG718_06015.
* S-Adenosyl-L-methionine => N-Acyl-L-homoserine lactone + 5'-Methylthioadenosine. Acyl-[acyl-carrier protein] + S-Adenosyl-L-methionine <=> Acyl-carrier protein + 5'-Methylthioadenosine + N-Acyl-L-homoserine lactone (R08940, EC 2.3.1.184). Catalysed by acyl homoserine lactone synthase: HG718_12780; acyl homoserine lactone synthase: HG718_10825.
* L-Homoserine => O-Acetyl-L-homoserine. Acetyl-CoA + L-Homoserine <=> CoA + O-Acetyl-L-homoserine (R01776, EC 2.3.1.31). Catalysed by homoserine O-acetyltransferase/O-succinyltransferase: HG718_00205.
* O-Acetyl-L-homoserine => L-Homocysteine. O-Acetyl-L-homoserine + Hydrogen sulfide <=> L-Homocysteine + Acetate (R01287, EC 2.5.1.49). Catalysed by O-acetylhomoserine (thiol)-lyase: HG718_06015.
* O-Acetyl-L-homoserine => L-Homocysteine. O-Acetyl-L-homoserine + Thiosulfate + Thioredoxin + H+ <=> L-Homocysteine + Sulfite + Thioredoxin disulfide + Acetate (R02026). Catalysed by O-acetylhomoserine (thiol)-lyase: HG718_06015.
* 2-Oxobutanoate <=> (S)-2-Aminobutanoate. (S)-2-Aminobutanoate + 2-Oxoglutarate <=> 2-Oxobutanoate + L-Glutamate (R10991, EC 2.6.1.42). Catalysed by branched-chain amino acid aminotransferase: HG718_00125, HG718_02795.
* (S)-2-Aminobutanoate => gamma-L-Glutamyl-L-2-aminobutyrate. ATP + L-Glutamate + (S)-2-Aminobutanoate <=> ADP + Orthophosphate + gamma-L-Glutamyl-L-2-aminobutyrate (R10993, EC 6.3.2.2). Catalysed by glutamate---cysteine ligase: HG718_10280.
* gamma-L-Glutamyl-L-2-aminobutyrate => Ophthalmate. ATP + gamma-L-Glutamyl-L-2-aminobutyrate + Glycine <=> ADP + Orthophosphate + Ophthalmate (R10994, EC 6.3.2.3). Catalysed by glutathione synthase: gshB (HG718_13295).
* O-Succinyl-L-homoserine => L-Homocysteine. O-Succinyl-L-homoserine + Hydrogen sulfide <=> L-Homocysteine + Succinate (R01288, EC 2.5.1.-). Catalysed by O-succinylhomoserine sulfhydrylase: HG718_11490.
* L-Cysteine <=> Pyruvate. L-Cysteine + H2O <=> Hydrogen sulfide + Pyruvate + Ammonia (R00782, EC 4.4.1.13). Catalysed by cysteine-S-conjugate beta-lyase: metC.
* 3-Sulfino-L-alanine => 3-Sulfinylpyruvate. 3-Sulfino-L-alanine + 2-Oxoglutarate <=> 3-Sulfinylpyruvate + L-Glutamate (R02619, EC 2.6.1.1). Catalysed by aspartate aminotransferase: HG718_02930.
* Mercaptopyruvate => Pyruvate. Mercaptopyruvate + Thioredoxin <=> Hydrogen sulfide + Pyruvate + Thioredoxin disulfide (R03105, EC 2.8.1.2). Catalysed by thiosulfate/3-mercaptopyruvate sulfurtransferase: sseA (HG718_06305).
* L-Cysteine <=> Mercaptopyruvate. L-Cysteine + 2-Oxoglutarate <=> Mercaptopyruvate + Glutamate (R00896, EC 2.6.1.1). Catalysed by aspartate aminotransferase: HG718_02930.
* L-Cysteate <=> 3-Sulfopyruvate. L-Cysteate + 2-Oxoglutarate <=> 3-Sulfopyruvate + L-Glutamate (R02433, EC 2.6.1.1). Catalysed by aspartate aminotransferase: HG718_02930.
* L-Cysteate => HSO3- + Pyruvate. L-Cysteate + H2O <=> Pyruvate + HSO3- + Ammonia (R07634, EC 4.4.1.25). Catalysed by L-cysteate sulfo-lyase: HG718_08940.
* L-Cystine => Thiocysteine. L-Cystine + H2O <=> Pyruvate + Ammonia + Thiocysteine (R02408, EC 4.4.1.13). Catalysed by cysteine-S-conjugate beta-lyase: metC.
* O-Phospho-L-serine <=> 3-Phosphonooxypyruvate. O-Phospho-L-serine + 2-Oxoglutarate <=> 3-Phosphonooxypyruvate + L-Glutamate (R04173, EC 2.6.1.52). Catalysed by phosphoserine aminotransferase: HG718_02120.
* 3-Phosphonooxypyruvate <=> 3-Phospho-D-glycerate. 3-Phospho-D-glycerate + NAD+ <=> 3-Phosphonooxypyruvate + NADH + H+ (R01513, EC 1.1.1.95). Catalysed by D-3-phosphoglycerate dehydrogenase / 2-oxoglutarate reductase: HG718_02125.
* O-Phospho-L-serine => L-Cysteine. O-Phospho-L-serine + Hydrogen sulfide <=> L-Cysteine + Orthophosphate (R07274, EC 2.5.1.47). Catalysed by cysteine synthase: HG718_06310, cysK.
* (2R)-3-Sulfolactate <=> 3-Sulfopyruvate. (2R)-3-Sulfolactate + NAD+ <=> 3-Sulfopyruvate + NADH + H+ (R07136, EC 1.1.1.37). Catalysed by malate dehydrogenase: mdh (HG718_14875).
* D-Cysteate + H2O <=> Pyruvate + HSO3- + Ammonia (R13759). Catalysed by L-cysteate sulfo-lyase: HG718_08940.

Modules complete in this genome
* Cysteine biosynthesis, serine => cysteine (M00021)
